Metabolic network rhea_HALSA of Halobacterium salinarum (strain ATCC 700922 / JCM 11081 / NRC-1) (Halobacterium halobium): one group of reactions.

- glutamate dehydrogenase (NADP(+)): NADP(+) + L-glutamate + H2O <=> 2-oxoglutarate + NADPH + H(+) + NH4(+) [generic compartment 1]. Genes: gdhA1
- 3-dehydroquinate synthase II: NADH + H(+) + NH4(+) + 3-dehydroquinate <=> NAD(+) + 2-amino-2,3,7-trideoxy-D-lyxo-hept-6-ulosonate + H2O [generic compartment 1]. Genes: VNG_RS01235
- glycine dehydrogenase (aminomethyl-transferring): N(6)-[(R)-lipoyl]-L-lysyl-[glycine-cleavage complex H protein] + glycine <=> N(6)-[(R)-S(8)-aminomethyldihydrolipoyl]-L-lysyl-[glycine-cleavage complex H protein] + CO2 [generic compartment 1]. Genes: gcvPA or gcvPB
- L-aspartate oxidase: L-aspartate + O2 <=> iminosuccinate + H2O2 [generic compartment 1]. Genes: VNG_RS07300

Group: Oxidoreductases: acting on the CH-NH2 group of donors (EC 1.4)
